Organism: Elaeis guineensis
Source: MapMan bin assignment (PLAZA 5.0)

Genes assigned to this bin (2):
- p5.00_sc00036_p0215
- p5.00_sc00001_p0002

MapMan bin: Protein biosynthesis > aminoacyl-tRNA synthetase activities > glutamine-tRNA ligase
Identifier: 17.2.6
Parent bin: Protein biosynthesis > aminoacyl-tRNA synthetase activities
